A KEGG organism pathway
Organism: Flavobacterium anhuiense (Prokaryotes > Bacteria > Bacteroidota > Flavobacterium)
Derived from the reference map by orthology, which does not show that the pathway is active here.

Reaction sequence 1 (genes listed for only part of it):
1) GTP => 2,5-Diamino-6-(5-phospho-D-ribosylamino)pyrimidin-4(3H)-one. GTP + 4 H2O <=> Formate + 2,5-Diamino-6-(5-phospho-D-ribosylamino)pyrimidin-4(3H)-one + 2 Orthophosphate (R00425, EC 3.5.4.25). Catalysed by 3,4-dihydroxy 2-butanone 4-phosphate synthase / GTP cyclohydrolase II: ribBA (BB050_00534).
2) 2,5-Diamino-6-(5-phospho-D-ribosylamino)pyrimidin-4(3H)-one => 5-Amino-6-(5'-phosphoribosylamino)uracil. 2,5-Diamino-6-(5-phospho-D-ribosylamino)pyrimidin-4(3H)-one + H2O <=> 5-Amino-6-(5'-phosphoribosylamino)uracil + Ammonia (R03459, EC 3.5.4.26). Catalysed by diaminohydroxyphosphoribosylaminopyrimidine deaminase / 5-amino-6-(5-phosphoribosylamino)uracil reductase: ribD (BB050_02513).
3) 5-Amino-6-(5'-phosphoribosylamino)uracil => 5-Amino-6-(5'-phospho-D-ribitylamino)uracil. 5-Amino-6-(5'-phospho-D-ribitylamino)uracil + NADP+ <=> 5-Amino-6-(5'-phosphoribosylamino)uracil + NADPH + H+ (R03458, EC 1.1.1.193). Catalysed by diaminohydroxyphosphoribosylaminopyrimidine deaminase / 5-amino-6-(5-phosphoribosylamino)uracil reductase: ribD.
4) 5-Amino-6-(5'-phospho-D-ribitylamino)uracil => 5-Amino-6-(1-D-ribitylamino)uracil. Reaction R07280. No gene is listed for this step.
5) New starting compound: D-Ribulose 5-phosphate => L-3,4-Dihydroxybutan-2-one 4-phosphate. D-Ribulose 5-phosphate <=> L-3,4-Dihydroxybutan-2-one 4-phosphate + Formate (R07281, EC 4.1.99.12). Catalysed by 3,4-dihydroxy 2-butanone 4-phosphate synthase / GTP cyclohydrolase II: ribBA.
6) 5-Amino-6-(1-D-ribitylamino)uracil + L-3,4-Dihydroxybutan-2-one 4-phosphate => 6,7-Dimethyl-8-(D-ribityl)lumazine. 5-Amino-6-(1-D-ribitylamino)uracil + L-3,4-Dihydroxybutan-2-one 4-phosphate <=> 6,7-Dimethyl-8-(D-ribityl)lumazine + 2 H2O + Orthophosphate (R04457, EC 2.5.1.78). Catalysed by 6,7-dimethyl-8-ribityllumazine synthase: ribH (BB050_02307).
7) 6,7-Dimethyl-8-(D-ribityl)lumazine => Riboflavin. 2 6,7-Dimethyl-8-(D-ribityl)lumazine <=> Riboflavin + 5-Amino-6-(1-D-ribitylamino)uracil (R00066, EC 2.5.1.9). Catalysed by riboflavin synthase: ribE (BB050_01898).
8) Riboflavin => FMN. ATP + Riboflavin <=> ADP + FMN (R00549, EC 2.7.1.26). Catalysed by riboflavin kinase / FMN adenylyltransferase: ribF (BB050_01772).
9) FMN => FAD. ATP + FMN <=> Diphosphate + FAD (R00161, EC 2.7.7.2). Catalysed by riboflavin kinase / FMN adenylyltransferase: ribF.

Further reactions:
FMN => Riboflavin. FMN + H2O <=> Riboflavin + Orthophosphate (R00548, EC 3.1.3.2). Catalysed by acid phosphatase (class A): phoC (BB050_00981).

The pathway described above: Riboflavin metabolism - Flavobacterium anhuiense
KEGG pathway fjg00740
Class: Metabolism > Metabolism of cofactors and vitamins
